Glycosphingolipid biosynthesis - ganglio series - Rhododendron vialii
KEGG pathway rvl00604
Organism: Rhododendron vialii (Eukaryotes > Plants > Eudicots > Heath family)
Projected from a reference pathway through KEGG orthologs, so not all of it need apply to this organism.
Class: Metabolism > Glycan biosynthesis and metabolism

[Reactions]
- GM1 => GM2. GM1 + H2O <=> GM2 + D-Galactose (R06010, EC 3.2.1.23). Catalysed by beta-galactosidase: 131310734.
- GM2 => GM3. GM2 + H2O <=> GM3 + N-Acetyl-D-galactosamine (R06004, EC 3.2.1.52). Catalysed by hexosaminidase: 131301062, 131301063, 131301064, 131318778, 131334240.
